Galactose metabolism in Candidatus Enterococcus testudinis

Class: Carbohydrate metabolism. Proteins placed by automatic annotation (unreviewed entries).

Member: galactokinase (EC 2.7.1.6). Genes: galK (A5886_002111, A0A242A8H4)
  alpha-D-galactose + ATP = alpha-D-galactose 1-phosphate + ADP + H(+) [RHEA:13553]
Member: UDP-glucose--hexose-1-phosphate uridylyltransferase (EC 2.7.7.12). Genes: galT (A5886_002109, A0A242A7Y0)
  alpha-D-galactose 1-phosphate + UDP-alpha-D-glucose = alpha-D-glucose 1-phosphate + UDP-alpha-D-galactose [RHEA:13989]
Member: UDP-glucose 4-epimerase (EC 5.1.3.2). Genes: A5886_002110 (A0A242A817)
  UDP-alpha-D-glucose = UDP-alpha-D-galactose [RHEA:22168]
